A KEGG organism pathway
Organism: Canis lupus familiaris (dog) (Eukaryotes > Animals > Mammals > Carnivora)
Genes are placed on KEGG's reference pathway by orthology. The organism may not use every step.

Interactions and regulation (reference wiring, genes placed by orthology)
  TLR2 activates MYD88.
  MYD88 activates IRAK4/IRAK1.
  IRAK4/IRAK1 activates TAB1/TAB2.
  NFKB1/RELA dissociates from NFKBIB/NFKBIA/NFKBIE.
  NFKB1/RELA induces expression of TNF and IL6.
  FAS activates FADD.
  FADD activates CASP8.
  CASP8 activates CASP3 and BID.
  BID activates BAX/BAK1.
  BAX/BAK1 indirectly activates CYCS/100689004 [CYC].
  CYCS/100689004 [CYC] activates APAF1.
  APAF1 activates CASP9.
  CASP9 activates CASP3.
  EIF2AK2 activates FADD.
  RIGI activates MAVS.
  MAVS activates the complex of TRAF6 + MAP3K7 + TAB1/TAB2 and TRAF3.
  The complex of TRAF6 + MAP3K7 + TAB1/TAB2 activates CHUK/IKBKB by phosphorylation.
  CHUK/IKBKB phosphorylates NFKBIB/NFKBIA/NFKBIE.
  TRAF3 activates the complex of TBK1 + IKBKE.
  The complex of TBK1 + IKBKE activates IRF7 and IRF3 by phosphorylation.
  IRF3 induces expression of IFNA5 group (IFNA5, IFNA6, IFNA7, IFNA8, 100682977 [IFNA], 100683045 [IFNA], 100683567 [IFNA], 100685213 [IFNA], 100686162 [IFNA], 100688005 [IFNA], 100688084 [IFNA], 611406 [IFNA]) and IFNB1.
  IRF7 induces expression of IFNA5 group and IFNB1.
  IFNA6 group (IFNA5, IFNA6, IFNA7, IFNA8, IFNB1, 100682977 [IFNA], 100683045 [IFNA], 100683567 [IFNA], 100685213 [IFNA], 100686162 [IFNA], 100688005 [IFNA], 100688084 [IFNA], 611406 [IFNA]) activates IFNAR1/IFNAR2.
  IFNAR1/IFNAR2 activates JAK1 and TYK2.
  JAK1 activates the complex of STAT1 + STAT2 + IRF9.
  The complex of STAT1 + STAT2 + IRF9 induces expression of EIF2AK2, OAS3/OAS1/OAS2, IRF7, CXCL10 and ISG15.
  TYK2 activates the complex of STAT1 + STAT2 + IRF9.
  The complex of TAP1/TAP2 + TAPBP binds the complex of PDIA3 + CALR.
  The complex of PDIA3 + CALR binds DLA88 group (DLA88, DLA-64, DLA-79, DLA-12, 100685196 [MHC1]).
  DLA88 group binds B2M.
  The complex of SIN3A + SAP30/SAP30L + CIRSR + NCOR2 + HDAC2/HDAC1 inhibits RBPJ/RBPJL.
  RBPJ/RBPJL induces expression of 490269 [CR2], HES1, FCER2, RUNX3 and MYC.
  USP7 activates TP53.
  TP53 induces expression of CDKN1A, GADD45A/GADD45G/GADD45B, BAX, BAK1, DDB2 and POLK.
  TRAF3/TRAF5 indirectly activates PIK3CB group (PIK3CB, PIK3CG, PIK3CA, PIK3CD, PIK3R1, PIK3R2, PIK3R5, 100856339 [PIK3R1_2_3]) and MAP3K14.
  MAP3K14 activates CHUK by phosphorylation.
  CHUK activates RELB/NFKB2 by phosphorylation.
  RELB/NFKB2 induces expression of FCER2, ENTPD8/ENTPD3/ENTPD1, CD40, CD44, ITGAL, CD58, ICAM1, VIM/607206 [VIM], TNFAIP3 and BCL2.
  PIK3CB group activates Phosphatidylinositol-3,4,5-trisphosphate.
  Phosphatidylinositol-3,4,5-trisphosphate activates AKT3/AKT2/AKT1.
  NFKB1/RELA induces expression of FCER2, ENTPD8/ENTPD3/ENTPD1, CD40, CD44, ITGAL, CD58, ICAM1, VIM/607206 [VIM], TNFAIP3 and BCL2.
  MDM2 inhibits TP53 by ubiquitination.
  TRADD indirectly activates MAP3K14.
  TRADD activates the complex of TRAF6 + TAB1/TAB2 + MAP3K7 and the complex of TRAF2 + RIPK1.
  The complex of TRAF2 + RIPK1 activates MAP2K3/MAP2K6.
  MAP2K3/MAP2K6 activates MAPK14 group (MAPK14, MAPK11, MAPK12, MAPK13) by phosphorylation.
  MAPK14 group activates JUN by phosphorylation.
  JUN induces expression of FCER2, ENTPD8/ENTPD3/ENTPD1, CD40, CD44, ITGAL, CD58, ICAM1, VIM/607206 [VIM], TNFAIP3 and BCL2.
  MAP3K7 activates CHUK/IKBKB and MAP2K4/MAP2K7 by phosphorylation.
  MAP2K4/MAP2K7 activates MAPK9/MAPK8/MAPK10 by phosphorylation.
  MAPK9/MAPK8/MAPK10 activates JUN by phosphorylation.
  NEDD4 inhibits LYN and SYK by ubiquitination.
  SYK activates PIK3CB group.
  PIK3CB group activates RAC1.
  LYN activates PIK3CB group.
  JAK3 activates the complex of STAT1 + STAT3.
  SKP2 inhibits CDKN1B by ubiquitination.
  CDKN1B inhibits the complex of CDK4/CDK6/612475 [CDK4] + CCND1/CCND2/CCND3 and the complex of CDK2 + CCNA1 group (CCNA1, CCNA2, CCNE1, CCNE2).
  The complex of CDK2 + CCNA1 group phosphorylates RB1.
  RB1 dissociates from E2F1/E2F2/E2F3.
  The complex of CDK4/CDK6/612475 [CDK4] + CCND1/CCND2/CCND3 phosphorylates RB1.
  CDKN1A inhibits the complex of CDK4/CDK6/612475 [CDK4] + CCND1/CCND2/CCND3 and the complex of CDK2 + CCNA1 group.
  SKP2 activates RB1 by ubiquitination.
  uncharacterized LOC607427/111097183 [IGH] activates LYN and SYK.
  SYK activates BLNK.
  SYK indirectly activates SYK.
  BLNK activates PLCG2.
  PLCG2 activates D-myo-Inositol 1,4,5-trisphosphate.
  LYN activates BLNK.
  LYN indirectly activates LYN.

Genes
  PIK3CB (477085): phosphatidylinositol 4,5-bisphosphate 3-kinase catalytic subunit beta isoform [K00922; EC 2.7.1.153]
  PIK3CG (483266): phosphatidylinositol 4,5-bisphosphate 3-kinase catalytic subunit gamma isoform isoform X2 [K00922; EC 2.7.1.153]
  PIK3CA (488084): phosphatidylinositol 4,5-bisphosphate 3-kinase catalytic subunit alpha isoform [K00922; EC 2.7.1.153]
  PIK3CD (489644): phosphatidylinositol 4,5-bisphosphate 3-kinase catalytic subunit delta isoform isoform X3 [K00922; EC 2.7.1.153]
  ENTPD8 (100688937): ectonucleoside triphosphate diphosphohydrolase 8 isoform X1 [K01510; EC 3.6.1.5]
  ENTPD3 (485604): ectonucleoside triphosphate diphosphohydrolase 3 [K01510; EC 3.6.1.5]
  ENTPD1 (486810): ectonucleoside triphosphate diphosphohydrolase 1 isoform X1 [K01510; EC 3.6.1.5]
  APAF1 (482620): apoptotic protease-activating factor 1 isoform X1 [K02084]
  CDK4 (481131): cyclin-dependent kinase 4 [K02089; EC 2.7.11.22]
  612475: LOW QUALITY PROTEIN: cyclin-dependent kinase 4-like [K02089; EC 2.7.11.22]
  CDK6 (609920): cyclin-dependent kinase 6 isoform X1 [K02091; EC 2.7.11.22]
  BAX (403523): apoptosis regulator BAX [K02159]
  BCL2 (403416): apoptosis regulator Bcl-2 [K02161]
  CASP3 (403567): caspase-3 isoform X2 [K02187; EC 3.4.22.56]
  CDK2 (100855704): cyclin-dependent kinase 2 isoform X3 [K02206; EC 2.7.11.22]
  FADD (611694): FAS-associated death domain protein isoform X1 [K02373]
  NFKB1 (442859): nuclear factor NF-kappa-B p105 subunit [K02580]
  NFKBIB (484519): NF-kappa-B inhibitor beta isoform X2 [K02581]
  100856339: phosphatidylinositol 3-kinase regulatory subunit gamma isoform X1 [K02649]
  PIK3R1 (487235): phosphatidylinositol 3-kinase regulatory subunit alpha isoform X1 [K02649]
  PIK3R2 (609956): phosphatidylinositol 3-kinase regulatory subunit beta [K02649]
  PIK3R5 (612805): phosphoinositide 3-kinase regulatory subunit 5 isoform X1 [K02649]
  RIPK1 (102152063): receptor-interacting serine/threonine-protein kinase 1 isoform X1 [K02861; EC 2.7.11.1]
  PSMD2 (478654): 26S proteasome non-ATPase regulatory subunit 2 [K03028]
  PSMD4 (100192385): 26S proteasome non-ATPase regulatory subunit 4 [K03029]
  PSMD14 (478765): 26S proteasome non-ATPase regulatory subunit 14 [K03030]
  PSMD8 (476470): 26S proteasome non-ATPase regulatory subunit 8 [K03031]
  PSMD1 (100683530): 26S proteasome non-ATPase regulatory subunit 1 [K03032]
  PSMD3 (491018): 26S proteasome non-ATPase regulatory subunit 3 [K03033]
  PSMD12 (480465): 26S proteasome non-ATPase regulatory subunit 12 isoform X2 [K03035]
  PSMD11 (480610): 26S proteasome non-ATPase regulatory subunit 11 [K03036]
  PSMD6 (484700): 26S proteasome non-ATPase regulatory subunit 6 isoform X2 [K03037]
  PSMD7 (479671): 26S proteasome non-ATPase regulatory subunit 7 [K03038]
  PSMD13 (475934): 26S proteasome non-ATPase regulatory subunit 13 [K03039]
  PSMC2 (475896): 26S proteasome regulatory subunit 7 [K03061]
  PSMC1 (100688636): 26S proteasome regulatory subunit 4 [K03062]
  PSMC4 (100855613): 26S proteasome regulatory subunit 6B [K03063]
  100687259: 26S proteasome regulatory subunit 10B [K03064]
  PSMC6 (478522): 26S proteasome regulatory subunit 10B isoform X1 [K03064]
  100687152: 26S proteasome regulatory subunit 6A-like [K03065]
  PSMC3 (475980): 26S proteasome regulatory subunit 6A [K03065]
  PSMC5 (480478): 26S proteasome regulatory subunit 8 isoform X1 [K03066]
  TNF (403922): tumor necrosis factor [K03156]
  CD40 (403469): tumor necrosis factor receptor superfamily member 5 precursor [K03160]
  TRADD (611262): tumor necrosis factor receptor type 1-associated DEATH domain protein isoform X2 [K03171]
  TRAF2 (480673): TNF receptor-associated factor 2 isoform X2 [K03173; EC 2.3.2.27]
  TRAF3 (490867): TNF receptor-associated factor 3 [K03174]
  TRAF6 (100688110): TNF receptor-associated factor 6 [K03175; EC 2.3.2.27]
  POLK (479180): DNA polymerase kappa isoform X1 [K03511; EC 2.7.7.7]
  SKP2 (489228): S-phase kinase-associated protein 2 isoform X5 [K03875]
  490269: complement receptor type 1 isoform X6 [K04012]
  MYC (403924): myc proto-oncogene protein [K04377]
  FAS (486469): tumor necrosis factor receptor superfamily member 6 isoform X2 [K04390]
  RAC1 (403955): ras-related C3 botulinum toxin substrate 1 precursor [K04392]
  CASP8 (488473): caspase-8 [K04398; EC 3.4.22.61]
  CASP9 (487432): caspase-9 [K04399; EC 3.4.22.62]
  GADD45A (100855728): growth arrest and DNA damage-inducible protein GADD45 alpha isoform X2 [K04402]
  GADD45G (484198): growth arrest and DNA damage-inducible protein GADD45 gamma [K04402]
  GADD45B (485069): growth arrest and DNA damage-inducible protein GADD45 beta [K04402]
  TAB1 (481245): TGF-beta-activated kinase 1 and MAP3K7-binding protein 1 isoform X1 [K04403]
  TAB2 (484028): TGF-beta-activated kinase 1 and MAP3K7-binding protein 2 isoform X2 [K04404]
  MAP3K7 (102156745): mitogen-activated protein kinase kinase kinase 7 isoform X1 [K04427; EC 2.7.11.25]
  MAP2K4 (489508): dual specificity mitogen-activated protein kinase kinase 4 isoform X1 [K04430; EC 2.7.12.2]
  MAP2K7 (485004): dual specificity mitogen-activated protein kinase kinase 7 isoform X1 [K04431; EC 2.7.12.2]
  MAP2K3 (489547): dual specificity mitogen-activated protein kinase kinase 3 [K04432; EC 2.7.12.2]
  MAP2K6 (480454): dual specificity mitogen-activated protein kinase kinase 6 isoform X1 [K04433; EC 2.7.12.2]
  MAPK9 (474652): mitogen-activated protein kinase 9 isoform X4 [K04440; EC 2.7.11.24]
  MAPK8 (477746): mitogen-activated protein kinase 8 isoform X1 [K04440; EC 2.7.11.24]
  MAPK10 (478464): mitogen-activated protein kinase 10 isoform X1 [K04440; EC 2.7.11.24]
  MAPK14 (403856): mitogen-activated protein kinase 14 [K04441; EC 2.7.11.24]
  MAPK11 (607019): mitogen-activated protein kinase 11 isoform X2 [K04441; EC 2.7.11.24]
  MAPK12 (607023): mitogen-activated protein kinase 12 isoform X1 [K04441; EC 2.7.11.24]
  MAPK13 (612821): mitogen-activated protein kinase 13 [K04441; EC 2.7.11.24]
  JUN (609429): transcription factor AP-1 [K04448]
  TP53 (403869): cellular tumor antigen p53 [K04451]
  AKT3 (442964): RAC-gamma serine/threonine-protein kinase isoform X8 [K04456; EC 2.7.11.1]
  AKT2 (449021): RAC-beta serine/threonine-protein kinase [K04456; EC 2.7.11.1]
  AKT1 (490878): RAC-alpha serine/threonine-protein kinase [K04456; EC 2.7.11.1]
  MAP3K14 (490926): mitogen-activated protein kinase kinase kinase 14 [K04466; EC 2.7.11.25]
  CHUK (477796): inhibitor of nuclear factor kappa-B kinase subunit alpha isoform X3 [K04467; EC 2.7.11.10]
  NFKB2 (486858): nuclear factor NF-kappa-B p100 subunit isoform X1 [K04469]
  CCND1 (449028): G1/S-specific cyclin-D1 [K04503]
  STAT3 (490967): signal transducer and activator of transcription 3 isoform X1 [K04692]
  IRF9 (607899): interferon regulatory factor 9 [K04693]
  BID (100683675): BH3-interacting domain death agonist isoform X1 [K04726]
  MYD88 (477024): myeloid differentiation primary response protein MyD88 [K04729]
  IRAK1 (492247): interleukin-1 receptor-associated kinase 1 isoform X1 [K04730; EC 2.7.11.1]
  IRAK4 (486601): interleukin-1 receptor-associated kinase 4 isoform X2 [K04733; EC 2.7.11.1]
  NFKBIA (480291): NF-kappa-B inhibitor alpha [K04734]
  RELA (483729): transcription factor p65 isoform X2 [K04735]
  IFNAR1 (609830): interferon alpha/beta receptor 1 isoform X1 [K05130]
  IFNAR2 (100856468): interferon alpha/beta receptor 2 isoform X1 [K05131]
  IFNAR2 (487737): interferon (alpha, beta and omega) receptor 2 [K05131]
  IL6 (403985): interleukin-6 precursor [K05405]
  TBK1 (481145): serine/threonine-protein kinase TBK1 isoform X2 [K05410; EC 2.7.11.10]
  IRF3 (476412): interferon regulatory factor 3 isoform X2 [K05411]
  100682977: interferon alpha-1/2 isoform X5 [K05414]
  100683045: LOW QUALITY PROTEIN: interferon alpha-1/2 isoform X5 [K05414]
  100683567: interferon alpha-1/2-like isoform X1 [K05414]
  100685213: interferon alpha-1/2 [K05414]
  100686162: interferon alpha-2-like [K05414]
  100688005: interferon alpha-1/2 [K05414]
  100688084: interferon alpha-1/2 isoform X1 [K05414]
  IFNA5 (442934): interferon alpha-3 precursor [K05414]
  IFNA6 (444848): interferon, alpha 6 [K05414]
  IFNA7 (474181): interferon alpha-1/2 precursor [K05414]
  IFNA8 (474182): interferon, alpha 8 [K05414]
  611406: interferon alpha-1/2-like isoform X1 [K05414]
  IFNB1 (481558): interferon beta precursor [K05415]
  TAP1 (474866): antigen peptide transporter 1 precursor [K05653; EC 7.4.2.14]
  TAP2 (474864): antigen peptide transporter 2 precursor [K05654; EC 7.4.2.14]
  ITGAL (489905): integrin alpha-L isoform X2 [K05718]
  LYN (477886): tyrosine-protein kinase Lyn isoform X2 [K05854; EC 2.7.10.2]
  SYK (484196): tyrosine-protein kinase SYK isoform X1 [K05855; EC 2.7.10.2]
  PLCG2 (489692): 1-phosphatidylinositol 4,5-bisphosphate phosphodiesterase gamma-2 [K05859; EC 3.1.4.11]
  NFKBIE (102155642): NF-kappa-B inhibitor epsilon [K05872]
  RBPJ (479122): recombining binding protein suppressor of hairless isoform X2 [K06053]
  RBPJL (485892): recombining binding protein suppressor of hairless-like protein isoform X5 [K06053]
  HES1 (119865321): transcription factor HES-1 [K06054]
  SNW1 (480405): SNW domain-containing protein 1 [K06063]
  NCOR2 (486242): nuclear receptor corepressor 2 isoform X16 [K06065]
  CIRSR (478804): CBF1 interacting corepressor [K06066]
  HDAC2 (475035): histone deacetylase 2 isoform X1 [K06067; EC 3.5.1.98]
  HDAC1 (487309): histone deacetylase 1 isoform X1 [K06067; EC 3.5.1.98]
  CD44 (403939): CD44 antigen precursor [K06256]
  CD3D (479419): T-cell surface glycoprotein CD3 delta chain [K06450]
  CD3E (442981): T-cell surface glycoprotein CD3 epsilon chain isoform X1 [K06451]
  CD3G (489383): T-cell surface glycoprotein CD3 gamma chain [K06452]
  CD247 (611571): T-cell surface glycoprotein CD3 zeta chain isoform X1 [K06453]
  CD19 (607898): B-lymphocyte antigen CD19 isoform X2 [K06465]
  FCER2 (484998): low affinity immunoglobulin epsilon Fc receptor isoform X1 [K06468]
  ICAM1 (403975): intercellular adhesion molecule 1 precursor [K06490]
  CD58 (102156962): lymphocyte function-associated antigen 3 [K06492]
  RB1 (476915): LOW QUALITY PROTEIN: retinoblastoma-associated protein isoform X5 [K06618]
  E2F1 (485839): transcription factor E2F1 [K06620, K17454]
  E2F3 (488239): transcription factor E2F3 [K06620]
  CDKN1B (403429): cyclin-dependent kinase inhibitor 1B [K06624]
  CDKN1A (474890): cyclin-dependent kinase inhibitor 1 [K06625]
  CCNE1 (484610): G1/S-specific cyclin-E1 [K06626]
  CCNE2 (487057): G1/S-specific cyclin-E2 isoform X1 [K06626]
  CCNA1 (477302): cyclin-A1 isoform X1 [K06627]
  CCNA2 (483845): cyclin-A2 [K06627]
  MDM2 (403693): E3 ubiquitin-protein ligase Mdm2 [K06643; EC 2.3.2.27]
  ADRM1 (100855986): proteasomal ubiquitin receptor ADRM1 isoform X1 [K06691]
  100685196: DLA class I histocompatibility antigen, A9/A9 alpha chain-like [K06751]
  DLA88 (474836): MHC class I DLA-88 precursor [K06751]
  DLA-64 (474838): MHC class I DLA-64 precursor [K06751]
  DLA-79 (483594): MHC class Ib precursor [K06751]
  DLA-12 (541592): MHC class I DLA-12 precursor [K06751]
  100856137: HLA class II histocompatibility antigen, DQ beta 2 chain isoform X1 [K06752]
  DLA-DRB1 (474860): DLA class II histocompatibility antigen, DR-1 beta chain precursor [K06752]
  DLA-DOA (474869): HLA class II histocompatibility antigen, DO alpha chain-like precursor [K06752]
  DLA-DRA (481731): MHC class II DR alpha chain precursor [K06752]
  DLA-DMA (481732): major histocompatibility complex, class II, DM alpha precursor [K06752]
  DLA-DOB (607786): major histocompatibility complex, class II, DO beta precursor [K06752]
  DLA-DMB (607827): major histocompatibility complex, class II, DM beta precursor [K06752]
  111097183: LOW QUALITY PROTEIN: immunoglobulin gamma-1 heavy chain-like isoform X1 [K06856]
  uncharacterized LOC607427 (607427): K06856 immunoglobulin heavy chain [K06856]
  IKBKB (482839): inhibitor of nuclear factor kappa-B kinase subunit beta isoform X1 [K07209; EC 2.7.11.10]
  IKBKE (478950): inhibitor of nuclear factor kappa-B kinase subunit epsilon isoform X1 [K07211; EC 2.7.11.10]
  BLNK (486814): B-cell linker protein isoform X1 [K07371]
  VIM (477991): vimentin [K07606]
  607206: LOW QUALITY PROTEIN: vimentin-like isoform X1 [K07606]
  B2M (100855741): beta-2-microglobulin precursor [K08055]
  PDIA3 (478279): protein disulfide-isomerase A3 [K08056; EC 5.3.4.1]
  CALR (476694): calreticulin [K08057]
  TAPBP (481740): TAP binding protein (tapasin) [K08058]
  100689004: cytochrome c [K08738]
  CYCS (475258): cytochrome c [K08738]
  RELB (484454): transcription factor RelB isoform X2 [K09253]
  RUNX3 (119870408): runt-related transcription factor 3 [K09279]
  E2F2 (100855664): transcription factor E2F2 isoform X1 [K09389]
  IRF7 (119864198): interferon regulatory factor 7 isoform X1 [K09447]
  TRAF5 (480019): TNF receptor-associated factor 5 [K09849]
  DDB2 (483626): DNA damage-binding protein 2 isoform X1 [K10140]
  CCND2 (611782): G1/S-specific cyclin-D2 [K10151]
  CCND3 (608847): G1/S-specific cyclin-D3 isoform X3 [K10152]
  TLR2 (448807): toll-like receptor 2 precursor [K10159]
  NEDD4 (608738): E3 ubiquitin-protein ligase NEDD4 isoform X1 [K10591; EC 2.3.2.26]
  uncharacterized LOC490595 (490595): K10784 T cell receptor alpha chain V region [K10784]
  480788: T-cell receptor beta chain T17T-22-like; K10785 T-cell receptor beta chain V region [K10785]
  uncharacterized LOC609004 (609004): K10785 T-cell receptor beta chain V region [K10785]
  SEM1 (608719): 26S proteasome complex subunit SEM1 [K10881]
  JAK1 (442952): tyrosine-protein kinase JAK1 [K11217; EC 2.7.10.2]
  JAK3 (610004): tyrosine-protein kinase JAK3 isoform X1 [K11218; EC 2.7.10.2]
  TYK2 (476714): non-receptor tyrosine-protein kinase TYK2 isoform X1 [K11219; EC 2.7.10.2]
  STAT1 (488449): signal transducer and activator of transcription 1-alpha/beta [K11220]
  STAT2 (481111): signal transducer and activator of transcription 2 isoform X2 [K11221]
  SIN3A (478372): paired amphipathic helix protein Sin3a [K11644]
  USP7 (479854): ubiquitin carboxyl-terminal hydrolase 7 isoform X2 [K11838; EC 3.4.19.12]
  TNFAIP3 (484006): tumor necrosis factor alpha-induced protein 3 isoform X2 [K11859; EC 3.4.19.12]
  ISG15 (100855667): ubiquitin-like protein ISG15 [K12159]
  RIGI (100855560): antiviral innate immune response receptor RIG-I isoform X5 [K12646; EC 5.6.2.6]
  MAVS (485789): mitochondrial antiviral-signaling protein [K12648]
  CXCL10 (478432): C-X-C motif chemokine 10 precursor [K12671]
  BAK1 (481744): bcl-2 homologous antagonist/killer [K14021]
  OAS3 (477490): 2'-5'-oligoadenylate synthase 3 [K14216; EC 2.7.7.84]
  OAS1 (608778): 2'-5'-oligoadenylate synthase 1 [K14216; EC 2.7.7.84]
  OAS2 (611051): 2'-5'-oligoadenylate synthase 2 [K14216; EC 2.7.7.84]
  EIF2AK2 (611397): interferon-induced, double-stranded RNA-activated protein kinase [K16195; EC 2.7.11.1]
  BCL2L11 (612867): bcl-2-like protein 11 isoform X4 [K16341]
  SAP30 (607359): histone deacetylase complex subunit SAP30 isoform X2 [K19202]
  SAP30L (612111): histone deacetylase complex subunit SAP30L isoform X1 [K19202]
  TAPBPL (486727): tapasin-related protein [K28445]

Name of this pathway: Epstein-Barr virus infection - Canis lupus familiaris (dog)
KEGG pathway cfa05169
Class: Human Diseases > Infectious disease: viral

Epstein-Barr virus (EBV) is a gamma-herpes virus that widely infects human populations predominantly at an early age but remains mostly asymptomatic. EBV has been linked to a wide spectrum of human malignancies, including nasopharyngeal carcinoma and other hematologic cancers, like Hodgkin's lymphoma, Burkitt's lymphoma (BL), B-cell immunoblastic lymphoma in HIV patients, and posttransplant-associated lymphoproliferative diseases.  EBV has the unique ability to establish life-long latent infection in primary human B lymphocytes. During latent infection, EBV expresses a small subset of genes, including 6 nuclear antigens (EBNA-1, -2, -3A, -3B, -3C, and -LP), 3 latent membrane proteins (LMP-1, -2A, and -2B), 2 small noncoding RNAs (EBER-1 and 2). On the basis of these latent gene expression, three different latency patterns associated with the types of cancers are recognized.
